Base excision repair - Skermanella cutis
KEGG pathway skt03410
Organism: Skermanella cutis (Prokaryotes > Bacteria > Alphaproteobacteria > Skermanella)
Derived from the reference map by orthology, which does not show that the pathway is active here.
Class: Genetic Information Processing > Replication and repair

Base excision repair (BER) is the predominant DNA damage repair pathway for the processing of small base lesions, derived from oxidation and alkylation damages. BER is normally defined as DNA repair initiated by lesion-specific DNA glycosylases and completed by either of the two sub-pathways: short-patch BER where only one nucleotide is replaced and long-patch BER where 2-13 nucleotides are replaced. Each sub-pathway of BER relies on the formation of protein complexes that assemble at the site of the DNA lesion and facilitate repair in a coordinated fashion. This process of complex formation appears to provide an increase in specificity and efficiency to the BER pathway, thereby facilitating the maintenance of genome integrity by preventing the accumulation of highly toxic repair intermediates.

Genes
IGS68_01590: endonuclease III [K10773; EC 3.2.2.-, 4.2.99.18]
IGS68_06300: Fe-S cluster assembly protein HesB [K10773; EC 3.2.2.-, 4.2.99.18]
nth (IGS68_27425): endonuclease III [K10773; EC 3.2.2.-, 4.2.99.18]
mutY (IGS68_04430): A/G-specific adenine glycosylase [K03575; EC 3.2.2.31]
mutM (IGS68_27755): bifunctional DNA-formamidopyrimidine glycosylase/DNA-(apurinic or apyrimidinic site) lyase [K10563; EC 3.2.2.23, 4.2.99.18]
IGS68_11925: DNA-3-methyladenine glycosylase 2 family protein [K01247; EC 3.2.2.21]
IGS68_13325: DNA-3-methyladenine glycosylase I [K01246; EC 3.2.2.20]
IGS68_19795: mismatch-specific DNA-glycosylase [K03649; EC 3.2.2.28]
IGS68_03665: uracil-DNA glycosylase [K21929; EC 3.2.2.27]
IGS68_04535: uracil-DNA glycosylase [K21929; EC 3.2.2.27]
IGS68_17305: uracil-DNA glycosylase [K21929; EC 3.2.2.27]
IGS68_19635: UdgX family uracil-DNA binding protein [K21929; EC 3.2.2.27]
xth (IGS68_17445): exodeoxyribonuclease III [K01142; EC 3.1.11.2]
xth (IGS68_24380): exodeoxyribonuclease III [K01142; EC 3.1.11.2]
polA (IGS68_24895): DNA polymerase I [K02335; EC 2.7.7.7]
recJ (IGS68_16070): single-stranded-DNA-specific exonuclease RecJ [K07462; EC 3.1.-.-]
ligA (IGS68_05925): NAD-dependent DNA ligase LigA [K01972; EC 6.5.1.2]
